A KEGG organism pathway
Organism: Sphingomonas paeninsulae (Prokaryotes > Bacteria > Alphaproteobacteria > Sphingomonas)
Derived from the reference map by orthology, which does not show that the pathway is active here.

Reactions:
  Propenoyl-CoA <=> 3-Hydroxypropionyl-CoA. 3-Hydroxypropionyl-CoA <=> Propenoyl-CoA + H2O (R03045, EC 4.2.1.17). Catalysed by enoyl-CoA hydratase: D3Y57_08170.
  3-Oxopropanoate => Acetyl-CoA. 3-Oxopropanoate + CoA + NAD+ <=> Acetyl-CoA + CO2 + NADH + H+ (R00705, EC 1.2.1.18, 1.2.1.27). Catalysed by malonate-semialdehyde dehydrogenase (acetylating) / methylmalonate-semialdehyde dehydrogenase: D3Y57_01555.
  3-Oxopropanoate => Acetyl-CoA. 3-Oxopropanoate + CoA + NADP+ <=> Acetyl-CoA + CO2 + NADPH + H+ (R00706, EC 1.2.1.18). Catalysed by malonate-semialdehyde dehydrogenase (acetylating) / methylmalonate-semialdehyde dehydrogenase: D3Y57_01555.
  beta-Alanine => Pantothenate. ATP + (R)-Pantoate + beta-Alanine <=> AMP + Diphosphate + Pantothenate (R02473, EC 6.3.2.1). Catalysed by pantoate--beta-alanine ligase: D3Y57_10045.
  3-Aminopropanal => beta-Alanine. 3-Aminopropanal + NAD+ + H2O <=> beta-Alanine + NADH + H+ (R00904, EC 1.2.1.3). Catalysed by aldehyde dehydrogenase (NAD+): D3Y57_03265, D3Y57_04450, D3Y57_08680, D3Y57_15080.
  4-Aminobutyraldehyde => 4-Aminobutanoate. 4-Aminobutyraldehyde + NAD+ + H2O <=> 4-Aminobutanoate + NADH + H+ (R02549, EC 1.2.1.3). Catalysed by aldehyde dehydrogenase (NAD+): D3Y57_03265, D3Y57_04450, D3Y57_08680, D3Y57_15080.

Name of this pathway: beta-Alanine metabolism - Sphingomonas paeninsulae
KEGG pathway spha00410
Class: Metabolism > Metabolism of other amino acids
